Organism: Candidozyma haemuli. Proteins placed by automatic annotation (unreviewed entries).

Other members. Genes: CXQ85_001442 (A0A2V1AN73)

Pathway: L-lysine degradation via saccharopine pathway (amino-acid degradation) in Candidozyma haemuli.
